DNA replication in Corynebacterium maris DSM 45190

Class: Genetic information processing. Proteins placed by automatic annotation (unreviewed entries).

Member: ribonucleoside-diphosphate reductase (EC 1.17.4.1). Genes: B841_09570 (S5TKH2), B841_10720 (S5TL67)
  a 2'-deoxyribonucleoside 5'-diphosphate + [thioredoxin]-disulfide + H2O = a ribonucleoside 5'-diphosphate + [thioredoxin]-dithiol [RHEA:23252]
